Path2Models BMID000000141739: Carbon fixation in photosynthetic organisms
Organism: Coprinopsis cinerea (strain Okayama-7 / 130 / ATCC MYA-4618 / FGSC 9003)
18 reactions and 19 genes.
The model assigns no subsystems; reactions are grouped by the KEGG pathway of their KEGG reaction, so a group may be only a fragment of its pathway. Arrows are two-way because the pipeline did not curate directions.

1. D-fructose-1,6-bisphosphate D-glyceraldehyde-3-phosphate-lyase (glycerone-phosphate-forming) (MNXR2184_i), EC 4.1.2.13
   D-fructofuranose 1,6-bisphosphate(4-) <-> D-glyceraldehyde 3-phosphate + glycerone phosphate  (intracellular)
   Genes: CC1G_06383 or CC1G_06653

2. D-glyceraldehyde-3-phosphate:NAD+ oxidoreductase (phosphorylating) (MNXR2549_i), EC 1.2.1.12, 1.2.1.13, 1.2.1.59
   H(+) + NADH(2-) + 3-phosphonato-D-glyceroyl phosphate(4-) <-> D-glyceraldehyde 3-phosphate + NAD(+) + phosphate  (intracellular)
   Genes: CC1G_09116

3. D-glyceraldehyde-3-phosphate aldose-ketose-isomerase (MNXR5115_i), EC 5.3.1.1
   glycerone phosphate <-> D-glyceraldehyde 3-phosphate  (intracellular)
   Genes: CC1G_07287

4. Sedoheptulose-7-phosphate:D-glyceraldehyde-3-phosphate glycolaldehyde transferase (MNXR56324_i), EC 2.2.1.1
   sedoheptulose 7-phosphate(2-) + D-glyceraldehyde 3-phosphate <-> D-xylulose 5-phosphate(2-) + D-ribose 5-phosphate  (intracellular)
   Genes: CC1G_03857

5. D-ribose-5-phosphate aldose-ketose-isomerase (MNXR55894_i), EC 5.3.1.20, 5.3.1.6
   D-ribulose 5-phosphate(2-) <-> D-ribose 5-phosphate  (intracellular)
   Genes: CC1G_09808

6. D-Ribulose-5-phosphate 3-epimerase (MNXR4653_i), EC 5.1.3.1
   D-xylulose 5-phosphate(2-) <-> D-ribulose 5-phosphate(2-)  (intracellular)
   Genes: CC1G_10281

7. D-Fructose 6-phosphate:D-glyceraldehyde-3-phosphate glycolaldehyde transferase (MNXR35646_i), EC 2.2.1.1
   D-xylulose 5-phosphate(2-) + D-erythrose 4-phosphate(2-) <-> D-glyceraldehyde 3-phosphate + beta-D-fructofuranose 6-phosphate(2-)  (intracellular)
   Genes: CC1G_03857

8. D-glyceraldehyde-3-phosphate:NADP+ oxidoreductase (phosphorylating) (MNXR2550_i), EC 1.2.1.13, 1.2.1.59
   H(+) + 3-phosphonato-D-glyceroyl phosphate(4-) + NADPH <-> NADP(+) + D-glyceraldehyde 3-phosphate + phosphate  (intracellular)
   Genes: CC1G_09116

9. (S)-Malate:NADP+ oxidoreductase(oxaloacetate-decarboxylating) (MNXR3471_i), EC 1.1.1.38, 1.1.1.39, 1.1.1.40, 4.1.1.3
   CO(2) + pyruvate + NADPH <-> NADP(+) + (S)-malate  (intracellular)
   Genes: CC1G_07119 or CC1G_07719

10. (S)-malate:NAD+ oxidoreductase (MNXR3464_i), EC 1.1.1.299, 1.1.1.37, 1.1.1.38
   H(+) + NADH(2-) + oxaloacetate <-> NAD(+) + (S)-malate  (intracellular)
   Genes: CC1G_06656 or CC1G_09115

11. (S)-malate:NAD+ oxidoreductase (decarboxylating) (MNXR3470_i), EC 1.1.1.38, 1.1.1.39, 1.1.1.40, 4.1.1.3
   NAD(+) + (S)-malate <-> NADH(2-) + CO(2) + pyruvate  (intracellular)
   Genes: CC1G_07119 or CC1G_07719

12. ATP:oxaloacetate carboxy-lyase (transphosphorylating;phosphoenolpyruvate-forming) (MNXR4383_i), EC 4.1.1.49
   CO(2) + ADP + phosphoenolpyruvate <-> ATP + oxaloacetate  (intracellular)
   Genes: CC1G_02063

13. L-Aspartate:2-oxoglutarate aminotransferase (MNXR32641_i), EC 2.6.1.1
   oxaloacetate + L-glutamate <-> 2-oxoglutarate + L-aspartate(1-)  (intracellular)
   Genes: CC1G_04317 or CC1G_06748 or CC1G_08664

14. L-Alanine:2-oxoglutarate aminotransferase (MNXR32635_i), EC 2.6.1.2
   pyruvate + L-glutamate <-> 2-oxoglutarate + L-alanine zwitterion  (intracellular)
   Genes: CC1G_08664 or CC1G_05719 or CC1G_04317 or CC1G_06748

15. phosphate:oxaloacetate carboxy-lyase (adding phosphate;phosphoenolpyruvate-forming) (MNXR4381_i), EC 4.1.1.31
   H(+) + oxaloacetate + phosphate <-> CO(2) + H2O + phosphoenolpyruvate  (intracellular)
   Genes: CC1G_02063

16. D-Fructose-1,6-bisphosphate 1-phosphohydrolase (MNXR39683_i), EC 3.1.3.11
   H2O + D-fructofuranose 1,6-bisphosphate(4-) <-> beta-D-fructofuranose 6-phosphate(2-) + phosphate  (intracellular)
   Genes: CC1G_04247 or CC1G_14425

17. Sedoheptulose 1,7-bisphosphate D-glyceraldehyde-3-phosphate-lyase (MNXR2186_i), EC 4.1.2.-, 4.1.2.13
   D-erythrose 4-phosphate(2-) + glycerone phosphate <-> sedoheptulose 1,7-bisphosphate(4-)  (intracellular)
   Genes: CC1G_06383 or CC1G_06653

18. ATP:3-phospho-D-glycerate 1-phosphotransferase (MNXR4189_i), EC 2.7.2.3
   3-phosphonato-D-glyceroyl phosphate(4-) + ADP <-> 3-phospho-D-glycerate + ATP  (intracellular)
   Genes: CC1G_05205